Pinene, camphor and geraniol degradation - Intestinimonas butyriciproducens
KEGG pathway ibu00907
Organism: Intestinimonas butyriciproducens (Prokaryotes > Bacteria > Clostridia > Intestinimonas)
Projected from a reference pathway through KEGG orthologs, so not all of it need apply to this organism.
Class: Metabolism > Metabolism of terpenoids and polyketides

[Reactions]
  3-Hydroxy-3-(4-methylpent-3-en-1-yl)glutaryl-CoA => 7-Methyl-3-oxo-6-octenoyl-CoA. 3-Hydroxy-3-(4-methylpent-3-en-1-yl)glutaryl-CoA <=> 7-Methyl-3-oxo-6-octenoyl-CoA + Acetate (R08090, EC 4.1.3.4). Catalysed by hydroxymethylglutaryl-CoA lyase: IB211_00548.
  7-Methyl-3-oxo-6-octenoyl-CoA => 5-Methylhex-4-enoyl-CoA. 7-Methyl-3-oxo-6-octenoyl-CoA + CoA <=> 5-Methylhex-4-enoyl-CoA + Acetyl-CoA (R08091, EC 2.3.1.16). Catalysed by acetyl-CoA acyltransferase: IB211_00615, IB211_02420c, IB211_02970c.
  5-Methyl-3-oxo-4-hexenoyl-CoA => 3-Methylcrotonyl-CoA. 5-Methyl-3-oxo-4-hexenoyl-CoA + CoA <=> 3-Methylcrotonyl-CoA + Acetyl-CoA (R08095, EC 2.3.1.16). Catalysed by acetyl-CoA acyltransferase: IB211_00615, IB211_02420c, IB211_02970c.
